Pathway: Viral life cycle - HIV-1 - Nanobdella aerobiophila
KEGG pathway naer03250
Organism: Nanobdella aerobiophila (Prokaryotes > Archaea > Nanobdellota > Nanobdella)
Projected from a reference pathway through KEGG orthologs, so not all of it need apply to this organism.
Only part of this genome's gene assignments is listed here.
Class: Genetic Information Processing > Information processing in viruses

Genes
  MJ1_0649: transcription elongation factor SPT4 [K15171]
  MJ1_0136: transcription elongation factor SPT5 [K15172]
